Organism: Belliella pelovolcani. Proteins placed by automatic annotation (unreviewed entries).

Member: N-acetylmuramic acid 6-phosphate etherase (EC 4.2.1.126). Genes: murQ (SAMN05421761_108163, A0A1N7N4U1)
  N-acetyl-D-muramate 6-phosphate + H2O = N-acetyl-D-glucosamine 6-phosphate + (R)-lactate [RHEA:26410]

Pathway: N-acetylmuramate degradation (amino-sugar metabolism) in Belliella pelovolcani.
